Organism: Allorhizobium borbori. Proteins placed by automatic annotation (unreviewed entries).

Sub-pathway: 7,8-dihydroneopterin triphosphate from GTP
Step 1 of 1: GTP cyclohydrolase I (EC 3.5.4.16). Genes: folE (GGQ66_000998, A0A7W6JZN8)
  GTP + H2O = 7,8-dihydroneopterin 3'-triphosphate + formate + H(+) [RHEA:17473]

Pathway: 7,8-dihydroneopterin triphosphate biosynthesis (cofactor biosynthesis) in Allorhizobium borbori.
